Organism: Piscinibacter XHJ-5, genome GCF_029855045.1 (Betaproteobacteria); 12 of 12 orthologous groups of one pathway present.

- ArgA, N-acetylglutamate synthase (COG1246; EC 2.3.1.1): P7V53_RS03750 (WP_280154138.1, 177 aa), P7V53_RS16170 (WP_280150413.1, 446 aa), P7V53_RS18825 (WP_280151049.1, 328 aa), P7V53_RS24900 (WP_280152181.1, 187 aa)
- ArgJ, Glutamate N-acetyltransferase (ornithine transacetylase) (COG1364; EC 2.3.1.1;EC 2.3.1.35): P7V53_RS28000 (WP_280152767.1, 409 aa)
- ArgB, N-acetylglutamate kinase (COG0548; EC 2.7.2.8): P7V53_RS16170 (WP_280150413.1, 446 aa), P7V53_RS28135 (WP_280152792.1, 309 aa)
- ArgC, N-acetyl-gamma-glutamylphosphate reductase (COG0002; EC 1.2.1.38): P7V53_RS00520 (WP_280153519.1, 315 aa)
- ArgD, Acetylornithine aminotransferase (COG0160; EC 2.6.1.11): P7V53_RS18320 (WP_280150950.1, 430 aa)
- ArgD, Acetylornithine aminotransferase (COG4992; EC 2.6.1.11;EC 2.6.1.17): P7V53_RS10850 (WP_280155495.1, 412 aa), P7V53_RS26435 (WP_280152468.1, 405 aa), P7V53_RS29440 (WP_280153035.1, 426 aa)
- ArgE, Acetylornithine deacetylase (COG0624; EC 3.5.1.16): P7V53_RS06710 (WP_280154708.1, 406 aa), P7V53_RS06715 (WP_280154709.1, 592 aa), P7V53_RS09645 (WP_280155268.1, 383 aa), P7V53_RS24060 (WP_280152028.1, 322 aa), P7V53_RS24415 (WP_280152090.1, 518 aa), P7V53_RS30080 (WP_280153149.1, 491 aa)
- CarA, Carbamoylphosphate synthase small subunit (COG0505; EC 6.3.5.5): P7V53_RS16485 (WP_280150489.1, 383 aa)
- CarB, Carbamoylphosphate synthase large subunit (COG0458; EC 6.3.5.5): P7V53_RS16480 (WP_280150488.1, 1092 aa)
- ArgF, Ornithine carbamoyltransferase (COG0078; EC 2.1.3.3): P7V53_RS13795 (WP_280156042.1, 168 aa), P7V53_RS26440 (WP_280152469.1, 310 aa)
- ArgG, Argininosuccinate synthase (COG0137; EC 6.3.4.5): P7V53_RS18650 (WP_280151014.1, 441 aa)
- ArgH, Argininosuccinate lyase (COG0165; EC 4.3.2.1): P7V53_RS15365 (WP_280156339.1, 538 aa), P7V53_RS24625 (WP_280152128.1, 466 aa)

Pathway or system: Arginine biosynthesis.
